Flagellar assembly - Shewanella livingstonensis
KEGG pathway slj02040
Organism: Shewanella livingstonensis (Prokaryotes > Bacteria > other Gammaproteobacteria > Shewanella)
The steps and any description are KEGG's general ones. This genome's genes are matched to them by orthology.
Class: Cellular Processes > Cell motility

## Genes
* fliE (EGC82_07670): flagellar hook-basal body complex protein FliE [K02408]
* fliF (EGC82_07675): flagellar basal body M-ring protein FliF [K02409]
* fliG (EGC82_07680): flagellar motor switch protein FliG [K02410]
* fliH (EGC82_07685): flagellar assembly protein FliH [K02411]
* fliI (EGC82_07690): flagellar protein export ATPase FliI [K02412; EC 7.4.2.8]
* fliJ (EGC82_07695): flagellar export protein FliJ [K02413]
* EGC82_07700: flagellar hook-length control protein FliK [K02414]
* fliL (EGC82_01380): flagellar basal body-associated protein FliL [K02415]
* fliL (EGC82_07705): flagellar basal body-associated protein FliL [K02415]
* fliM (EGC82_07710): flagellar motor switch protein FliM [K02416]
* fliN (EGC82_07715): flagellar motor switch protein FliN [K02417]
* fliO (EGC82_07720): flagellar biosynthetic protein FliO [K02418]
* fliP (EGC82_07725): flagellar biosynthetic protein FliP [K02419]
* fliQ (EGC82_07730): flagellar biosynthetic protein FliQ [K02420]
* fliR (EGC82_07735): flagellar type III secretion system protein FliR [K02421]
* flhA (EGC82_07745): flagellar biosynthesis protein FlhA [K02400]
* flhB (EGC82_07740): flagellar biosynthesis protein FlhB [K02401]
* flgA (EGC82_07555): flagellar basal body P-ring formation protein FlgA [K02386]
* flgB (EGC82_07570): flagellar basal body rod protein FlgB [K02387]
* flgC (EGC82_07575): flagellar basal body rod protein FlgC [K02388]
* flgD (EGC82_07580): flagellar hook assembly protein FlgD [K02389]
* flgE (EGC82_07585): flagellar hook protein FlgE [K02390]
* flgF (EGC82_07590): flagellar basal-body rod protein FlgF [K02391]
* flgG (EGC82_07595): flagellar basal-body rod protein FlgG [K02392]
* flgH (EGC82_07600): flagellar basal body L-ring protein FlgH [K02393]
* EGC82_07605: flagellar basal body P-ring protein FlgI [K02394]
* flgJ (EGC82_07610): flagellar assembly peptidoglycan hydrolase FlgJ [K02395]
* flgK (EGC82_07615): flagellar hook-associated protein FlgK [K02396]
* flgL (EGC82_07620): flagellar hook-associated protein FlgL [K02397]
* EGC82_07485: flagellar biosynthesis protein FlgP [K09860]
* EGC82_19100: sel1 repeat family protein [K21217]
* EGC82_14015: OmpA family protein [K21218]
* EGC82_07625: flagellin [K02406]
* EGC82_07630: flagellin [K02406]
* EGC82_07640: flagellar hook protein FliD [K02407]
* fliS (EGC82_07650): flagella export chaperone FliS [K02422]
* pomA (EGC82_15805): flagellar motor protein PomA [K02556]
* motB (EGC82_15800): flagellar motor protein MotB [K02557]
* flgM (EGC82_07550): flagellar biosynthesis anti-sigma factor FlgM [K02398]
* EGC82_07545: flagellar protein FlgN [K02399]
* rpoD (EGC82_17160): RNA polymerase sigma factor RpoD [K03086]
* EGC82_18170: sigma-70 family RNA polymerase sigma factor [K03086]
* EGC82_07655: sigma-54-dependent Fis family transcriptional regulator [K10941]
* EGC82_19205: RNA polymerase factor sigma-54 [K03092]
* EGC82_07665: sigma-54-dependent Fis family transcriptional regulator [K10943]
* EGC82_07760: RNA polymerase sigma factor FliA [K02405]
